Vitamin K metabolism and activation of dependent proteins
Mus musculus pathway, WikiPathways WP5186
This pathway was inferred from Homo sapiens pathway WP5186.gpml (WP5186_r137694) with a 85.0% conversion rate.
Classified as: classic metabolic pathway; vitamin K deficiency bleeding; vitamin and vitamin metabolites signaling pathway; vitamin K antagonist drug pathway; hemostasis pathway; vitamin K cycle pathway; ferroptosis pathway; lipid metabolic pathway; vitamin K metabolic pathway; hepatocyte

Vitamin K is recycled in the liver in order to maintain sufficient levels for activating vitamin K-dependent proteins (VKDP), including certain coagulation factors. In this process, vitamin K1 (taken up from the diet) is converted to vitamin K hydroquinone (KH2), either by the dithiol-dependent vitamin K-epoxide reductase (VKOR) or by NAD(P)H dehydrogenase quinone 1. KH2 is in turn oxidized to vitamin K epoxide (KO) by the enzyme gamma-glutamyl carboxylase (GGCX). During this conversion, GGCX activates the VKDPs by converting glutamate (Glu) to gamma-carboxyglutamate (Gla). Lastly, KO is converted back into vitamin K quinone by VKOR. 

Warfarin, a drug commonly used as a anticoagulant, inhibits VKOR, thus reducing the levels of VKH2 in the bloodstream.
A too high dosage of warfarin can lead to heavy bleeding, a life-threatening condition.
Threatment of this condition is a high dosis of Vitamine K, which is reduced to VHK2 by FSP1, a warfarin resistant reductase.
The influence of FSP1 on this process, as well as its potential to eliminate lipid perozyl radicals, has been recently described in Nature (2022) by Mishima et al.: A non-canonical vitamin K cycle is a potent ferroptosis suppressor.

Steps of the pathway:
- Warfarin [hepatocyte] inhibits VKOR [hepatocyte]
- Warfarin [hepatocyte] inhibits Nqo1 [hepatocyte]
- VKOR [hepatocyte] -- Vkorc1:Vkorc1l1 complex
- LOO• [hepatocyte] leads to [Ferroptosis] [hepatocyte] (dashed line)
- Vitamin K (VK) [hepatocyte] -- Vitamin K1 [hepatocyte]
- Vitamin K (VK) [hepatocyte] -- vitamin K2 [hepatocyte]
- Vitamin K1 [hepatocyte] is converted to vitamin K2 (MK4) [hepatocyte] (catalysed by [Men] [hepatocyte], [Mqn] [hepatocyte]; dashed line)
- vitamin K2 [hepatocyte] -- vitamin K2 (MK4) [hepatocyte]
- vitamin K2 [hepatocyte] -- vitamin K2 (MK7) [hepatocyte]
- Dietary Vitamin K1 [hepatocyte] is converted to Vitamin K3 [hepatocyte]
- Dietary Vitamin K1 [hepatocyte] -- Vitamin K1 [hepatocyte]
- Vitamin K3 [hepatocyte] + NADPH [hepatocyte] is converted to Menadiol [hepatocyte] + NADP+ [hepatocyte] (catalysed by Nqo1 [hepatocyte])
- Menadiol [hepatocyte] is converted to Vitamin K hydroquinone (VKH2) [hepatocyte] (also taking part, side not shown in the drawing: geranylgeranyl diphosphate [hepatocyte]; catalysed by Ubiad1 [hepatocyte])
- Vitamin K hydroquinone (VKH2) [hepatocyte] + Vitamin K-dependent proteins inactive form: (F10, Vitamin K-dependent protein C, F7, Pros1, F9, F2, glutamate, Proz) is converted to Vitamin K epoxide (VKO) [hepatocyte] + Vitamin K-dependent proteins active form: (gamma-carboxyglutamate, F10, Vitamin K-dependent protein C, F7, Pros1, F9, F2, Proz) (catalysed by Ggcx [hepatocyte]; Rhea 45142)
- Vitamin K hydroquinone (VKH2) [hepatocyte] + LOO• [hepatocyte] is converted to Vitamin K [hepatocyte] + LOOH [hepatocyte] (PMID 35922516)
- Vitamin K epoxide (VKO) [hepatocyte] + dithiols [hepatocyte] is converted to Vitamin K [hepatocyte] + disulfides [hepatocyte] (catalysed by VKOR [hepatocyte])
- Vitamin K [hepatocyte] + dithiols [hepatocyte] is converted to Vitamin K hydroquinone (VKH2) [hepatocyte] + disulfides [hepatocyte] (catalysed by VKOR [hepatocyte]; Rhea 57746)
- Vitamin K [hepatocyte] is converted to Vitamin K hydroquinone (VKH2) [hepatocyte] (catalysed by Aifm2 [hepatocyte]; PMID 35922516)

Gene products (12): F10, Aifm2, Ubiad1, F7, Ggcx, Pros1, F9, F2, Vkorc1, Nqo1, Proz, Vkorc1l1

Small molecules: vitamin K2 (CHEBI:16374), geranylgeranyl diphosphate (CHEBI:58756), Vitamin K3 (CHEBI:28869), Vitamin K1 (CHEBI:18067), disulfides (CHEBI:48343), Vitamin K epoxide (VKO) (CHEBI:15759), LOO•, NADPH (HMDB00221), gamma-carboxyglutamate (CHEBI:61938), dithiols (CHEBI:23853), Warfarin (HMDB0001935), NADP+ (CHEBI:18009), Vitamin K (VK) (CHEBI:28384), glutamate (CHEBI:14321), Menadiol (CHEBI:6746), Vitamin K hydroquinone (VKH2) (CHEBI:28433), Dietary Vitamin K1 (CHEBI:18067), vitamin K2 (MK4) (CHEBI:78277), vitamin K2 (MK7) (CHEBI:44245), Vitamin K (CHEBI:28384), LOOH (Wikidata Q76617139)

Linked pathways: Men; Ferroptosis; Mqn
Diagram labels: Hepatocyte; Synthetic Vitamin K:; VK includes 2 natural vitamers:; VK2 consists of several related structures, with different lengths of C-side chains in the isoprenoid group. The two most studied are:; LEGEND
Notes on components:
- vitamin K2: AKA menaquinone, VK2
- vitamin K2: Natural vitamer
- vitamin K2: Different lengths of C-side chains in the isoprenoid group are known: MK5 ~ MK15 (produces by bacteria) [PMID:35510250]
- [Men]: 2-demethylmenaquinone serves as a precursor for menaquinone synthesis, involving nine types of enzymes (MenA-MenI). 24 genomes of Firmicutes and Proteobacteria have a complete Men pathway [PMID:26904004].
- Vitamin K3: menadione, synthetic form of vitamin K; interferes with glutathione function.
- Vitamin K3: "NQO1 competes with enzymes that redox cycle vitamin K and catalyzes two-electron reduction of vitamin K3 to hydroquinone. This skips formation of semiquinone and ROS. Therefore, NQO1 metabolically detoxifies vitamin K3 and protects cells against oxidative stress and other adverse effects." [PMID:18374191]
- Vitamin K3: This reaction has been described in more detail in a mouse study [PMID:24015818]
- Vitamin K1: AKA phylloquinone, VK
- Vitamin K1: Natural vitamer
- Vitamin K1: Made in plants (with high concentrations in green leafy vegetables).
- Vitamin K1: Converted by bacteria in gut microbiome to MK-4.
- Vitamin K epoxide (VKO): AKA Vitamin K1 oxide, VKO
- Ggcx: AKA γ-glutamyl carboxylase
- LOO•: lipid peroxyl radicals (LOO•)
- Vitamin K (VK): Group of metabolites known as Vitamin K, which are structurally similar and found in food.
- Vkorc1: "Catalytic subunit of the vitamin K epoxide reductase (VKOR) complex which reduces inactive vitamin K 2,3-epoxide to active vitamin K" Source: https://www.uniprot.org/uniprotkb/Q9BQB6/entry
- Nqo1: AKA NAD(P)H dehydrogenase [quinone] 1
- Vitamin K hydroquinone (VKH2): AKA phyllohydroquinone, phylloquinol, VKH2
- Vitamin K hydroquinone (VKH2): cofactor for the enzyme γ-glutamyl carboxylase (GGCX)
- vitamin K2 (MK4): AKA menaquinone-4
- vitamin K2 (MK7): AKA menaquinone-7
- Vkorc1l1: "Can reduce inactive vitamin K 2,3-epoxide to active vitamin K (in vitro)" Source: https://www.uniprot.org/uniprotkb/Q8N0U8/entry
- VKOR: Vitamin-K-epoxide reductase
- [Mqn]: Completed through futalosine, involving five types of enzymes (MenA-MenE). 10 genomes of Firmicutes, Proteobacteria, and Bacteroidetes have a complete Men pathway [PMID:26904004].
- Vitamin K: AKA phylloquinone, VK
- Vitamin K: Natural vitamer
- Vitamin K: Made in plants (with high concentrations in green leafy vegetables).
- Vitamin K: Converted by bacteria in gut microbiome to MK-4.
- LOOH: lipid hydroperoxides (LOOH)
Literature for components:
- vitamin K2: PMID 35510250
- [Men]: PMID 35510250, 26904004
- Aifm2: PMID 35922516
- LOO•: PMID 35922516
- [Ferroptosis]: PMID 35922516
- [Mqn]: PMID 35510250, 26904004
- LOOH: PMID 35922516
References:
- Eikan Mishima et al. (2022) A non-canonical vitamin K cycle is a potent ferroptosis suppressor Nature. PMID 35922516
- Han Yan et al. (2022) The Relationship Among Intestinal Bacteria, Vitamin K and Response of Vitamin K Antagonist: A Review of Evidence and Potential Mechanism Front Med (Lausanne). PMID 35510250
- Nathan P Ward et al. (2022) Long-sought mediator of vitamin K recycling discovered Nature. PMID 35922487
- Dmitry A Ravcheev et al. (2016) Genomic Analysis of the Human Gut Microbiome Suggests Novel Enzymes Involved in Quinone Biosynthesis Front Microbiol.. PMID 26904004
- Gallieni M et al. (2014) Vitamin K and cardiovascular calcification in CKD: is patient supplementation on the horizon? Kidney Int. PMID 25079019
- Villa JKD et al. (2017) Effect of vitamin K in bone metabolism and vascular calcification: A review of mechanisms of action and evidences. Crit Rev Food Sci Nutr. PMID 27437760